UDP-N-acetyl-alpha-D-glucosamine biosynthesis in Eikenella halliae

Class: Nucleotide-sugar biosynthesis. Proteins placed by automatic annotation (unreviewed entries).

Sub-pathway: UDP-N-acetyl-alpha-D-glucosamine from N-acetyl-alpha-D-glucosamine 1-phosphate
Step 1 of 1: UDP-N-acetylglucosamine diphosphorylase (EC 2.7.7.23); glucosamine-1-phosphate N-acetyltransferase (EC 2.3.1.157). Genes: glmU (A7Q00_07165, A0A1B6VXV5)
  N-acetyl-alpha-D-glucosamine 1-phosphate + UTP + H(+) = UDP-N-acetyl-alpha-D-glucosamine + diphosphate [RHEA:13509]
  alpha-D-glucosamine 1-phosphate + acetyl-CoA = N-acetyl-alpha-D-glucosamine 1-phosphate + CoA + H(+) [RHEA:13725]
